Organism: Triticum aestivum
Source: MapMan bin assignment (PLAZA 5.0)

ATP sulfurylase (6):
- LOC123043218 (ATP sulfurylase 2)
- LOC123051085 (ATP sulfurylase 2)
- LOC123104987 (ATP sulfurylase 4, chloroplastic)
- LOC123113276 (ATP sulfurylase 4, chloroplastic)
- LOC123122789 (ATP sulfurylase 4, chloroplastic)
- LOC123187027 (ATP sulfurylase 2)

Adenosine phosphosulfate kinase (10):
LOC123044466 LOC123093083 LOC123084986 LOC123073928 LOC123052326 LOC123057800 LOC123064769 LOC123083820 LOC123098361 LOC123188081

(phospho)adenosine phosphosulfate reductase (3):
- LOC123044707 (probable 5'-adenylylsulfate reductase 1, chloroplastic)
- LOC123052570 (probable 5'-adenylylsulfate reductase 1, chloroplastic)
- LOC123188457 (probable 5'-adenylylsulfate reductase 1, chloroplastic)

Fd-dependent sulfite reductase (3):
LOC123061605 LOC123139035 LOC123182542

MapMan bin: Nutrient uptake > sulfur assimilation > sulfate assimilation
Identifier: 25.2.1
Parent bin: Nutrient uptake > sulfur assimilation
Child terms with annotated genes: Nutrient uptake > sulfur assimilation > sulfate assimilation > ATP sulfurylase (APS) (6); Nutrient uptake > sulfur assimilation > sulfate assimilation > adenosine phosphosulfate kinase (APK) (10); Nutrient uptake > sulfur assimilation > sulfate assimilation > (phospho)adenosine phosphosulfate reductase (APR) (3); Nutrient uptake > sulfur assimilation > sulfate assimilation > Fd-dependent sulfite reductase (SIR) (3)
